Carnitine biosynthesis in Prunella fulvescens

Class: Amine and polyamine biosynthesis. Proteins placed by automatic annotation (unreviewed entries).

Member: trimethyllysine dioxygenase (EC 1.14.11.8). Genes: Tmlhe (PRUFUL_R13577, A0A7L2ZE58)
  N(6),N(6),N(6)-trimethyl-L-lysine + 2-oxoglutarate + O2 = (3S)-3-hydroxy-N(6),N(6),N(6)-trimethyl-L-lysine + succinate + CO2 [RHEA:14181]
Member: gamma-butyrobetaine dioxygenase (EC 1.14.11.1). Genes: Bbox1 (PRUFUL_R02457, A0A7L2ZTA9)
  4-(trimethylamino)butanoate + 2-oxoglutarate + O2 = carnitine + succinate + CO2 [RHEA:24028]
